Target: Cytl1
Organism: Rattus norvegicus (translated from human by orthology)
Evidence: text mining, prediction, high-throughput screens or automatic expansion of pathway diagrams; not curated as such by hand
Identifier: B5DFG7

Text-mined or predicted regulation:
1. Transcription factors without a cited paper, each regulates transcription of Cytl1: A0A8I5ZMQ8, Egr1, Esr1, Foxa1, Mitf, Tal1, Tfap2c [PAZAR, DoRothEA confidence D]; E2f5 [ReMap, DoRothEA confidence D]; Gata2 [JASPAR, PAZAR, DoRothEA confidence C]; Tp53 [HOCOMOCO, PAZAR, DoRothEA confidence C]